Menaquinone biosynthesis in Arcanobacterium buesumense

Class: Quinol/quinone metabolism. Proteins placed by automatic annotation (unreviewed entries).

Sub-pathway: menaquinol from 1,4-dihydroxy-2-naphthoate
Step 1 of 2: 1,4-dihydroxy-2-naphthoate polyprenyltransferase (EC 2.5.1.74). Genes: menA (HC352_01375, A0A6H2EKF2)
  an all-trans-polyprenyl diphosphate + 1,4-dihydroxy-2-naphthoate + H(+) = a 2-demethylmenaquinol + CO2 + diphosphate [RHEA:26478]
Step 2 of 2: demethylmenaquinone methyltransferase (EC 2.1.1.163). Genes: menG (HC352_01410, A0A6H2EJ03)
  a 2-demethylmenaquinol + S-adenosyl-L-methionine = a menaquinol + S-adenosyl-L-homocysteine + H(+) [RHEA:42640]

Not placed at a step:
Member: o-succinylbenzoate synthase (EC 4.2.1.113). Genes: menC (HC352_01390, A0A6H2ENH8)
  (1R,6R)-6-hydroxy-2-succinyl-cyclohexa-2,4-diene-1-carboxylate = 2-succinylbenzoate + H2O [RHEA:10196]
Member: 2-succinyl-5-enolpyruvyl-6-hydroxy-3-cyclohexene-1-carboxylic-acid synthase (EC 2.2.1.9). Genes: menD (HC352_01395, A0A6H2EK04)
  isochorismate + 2-oxoglutarate + H(+) = 5-enolpyruvoyl-6-hydroxy-2-succinyl-cyclohex-3-ene-1-carboxylate + CO2 [RHEA:25593]
Member: 1,4-dihydroxy-2-naphthoyl-CoA synthase (EC 4.1.3.36). Genes: menB (HC352_01385, A0A6H2ENJ4)
  2-succinylbenzoyl-CoA + H(+) = 1,4-dihydroxy-2-naphthoyl-CoA + H2O [RHEA:26562]
